One subsystem of Dekkera_bruxellensis (Yeast-Species-GEMs, models), a genome-scale metabolic model of Brettanomyces bruxellensis: 14 reactions and 9 genes.

1. alcohol dehydrogenase (glycerol, NADP), EC 1.1.1.-, 1.1.1.21
   D-glyceraldehyde + H+ + NADPH -> glycerol + NADP(+)  (cytoplasm)
   Genes: A0A3F2XX01_DEKBR or A0A3F2Y4U5_DEKBR or A0A3F2XX10_DEKBR
   KEGG R01041; MetaNetX MNXR95711

2. aldehyde dehydrogenase (2-methylbutanol, NADP), EC 1.1.1.-, 1.1.1.2
   2-methylbutanal + H+ + NADPH -> 2-methylbutanol + NADP(+)  (cytoplasm)
   Genes: A0A3F2Y6Q3_DEKBR or A0A3F2Y4U5_DEKBR or A0A3F2Y2F0_DEKBR
   MetaNetX MNXR95717

3. aldehyde dehydrogenase (2-phenylethanol, NADP), EC 1.1.1.2
   H+ + NADPH + phenylacetaldehyde -> 2-phenylethanol + NADP(+)  (cytoplasm)
   Genes: A0A3F2Y6Q3_DEKBR or A0A3F2Y2F0_DEKBR
   MetaNetX MNXR95723

4. aldehyde dehydrogenase (isoamyl alcohol, NADP), EC 1.1.1.2
   3-methylbutanal + H+ + NADPH -> isoamylol + NADP(+)  (cytoplasm)
   Genes: A0A3F2Y6Q3_DEKBR or A0A3F2Y2F0_DEKBR
   KEGG R05686; MetaNetX MNXR95721

5. aldehyde dehydrogenase (isobutyl alcohol, NADP), EC 1.1.1.2
   H+ + isobutyraldehyde + NADPH -> isobutanol + NADP(+)  (cytoplasm)
   Genes: A0A3F2Y6Q3_DEKBR or A0A3F2Y2F0_DEKBR
   MetaNetX MNXR95719

6. arabinose reductase, EC 1.1.1.-, 1.1.1.21
   H+ + L-arabinose + NADPH -> L-arabinitol + NADP(+)  (cytoplasm)
   Genes: A0A3F2XX01_DEKBR or A0A3F2XX10_DEKBR
   KEGG R01759; MetaNetX MNXR107158

7. D-sorbitol dehydrogenase (D-fructose producing), EC 1.1.1.14
   D-glucitol + NAD -> D-fructose + H+ + NADH  (cytoplasm)
   Genes: A0A3F2Y0I6_DEKBR or A0A3F2Y0I6_DEKBR
   KEGG R00875; MetaNetX MNXR104283

8. L-lactaldehyde:NADP+ 1-oxidoreductase, EC 1.1.1.-, 1.1.1.21, 1.1.1.265, 1.1.1.283
   H+ + methylglyoxal + NADPH -> (S)-lactaldehyde + NADP(+)  (cytoplasm)
   Genes: A0A3F2XX01_DEKBR or A0A3F2XX10_DEKBR
   KEGG R02260; MetaNetX MNXR101010

9. L-sorbitol dehydrogenase (L-sorbose-producing), EC 1.1.1.14
   L-glucitol + NAD -> H+ + L-sorbose + NADH  (cytoplasm)
   Genes: A0A3F2Y0I6_DEKBR or A0A3F2Y0I6_DEKBR
   MetaNetX MNXR104284

10. ribulose 5-phosphate 3-epimerase, EC 5.1.3.1
   D-ribulose 5-phosphate <-> D-xylulose 5-phosphate  (cytoplasm)
   Genes: A0A3F2XYT3_DEKBR
   KEGG R01529; MetaNetX MNXR104083

11. UTP-glucose-1-phosphate uridylyltransferase, EC 2.7.7.9
   D-glucose 1-phosphate + H+ + UTP <-> diphosphate + UDP-D-glucose  (cytoplasm)
   Genes: A0A3F2Y293_DEKBR
   KEGG R00289; MetaNetX MNXR100022

12. xylose reductase, EC 1.1.1.-, 1.1.1.21
   D-xylose + H+ + NADPH -> NADP(+) + xylitol  (cytoplasm)
   Genes: A0A3F2XX01_DEKBR or A0A3F2XX10_DEKBR
   KEGG R01431; MetaNetX MNXR105261

13. xylitol dehydrogenase (D-xyulose-forming), EC 1.1.1.9
   NAD + xylitol -> D-xylulose + H+ + NADH  (cytoplasm)
   Genes: A0A3F2Y0I6_DEKBR or A0A3F2Y0I6_DEKBR
   KEGG R01896; MetaNetX MNXR105262

14. xylulokinase, EC 2.7.1.17
   ATP + D-xylulose -> ADP + D-xylulose 5-phosphate + H+  (cytoplasm)
   Genes: A0A3F2XY25_DEKBR or A0A3F2XY25_DEKBR
   KEGG R01639; MetaNetX MNXR105255

Genes: A0A3F2XX01_DEKBR, A0A3F2Y4U5_DEKBR, A0A3F2XX10_DEKBR, A0A3F2Y6Q3_DEKBR, A0A3F2Y2F0_DEKBR, A0A3F2Y0I6_DEKBR, A0A3F2XYT3_DEKBR, A0A3F2Y293_DEKBR, A0A3F2XY25_DEKBR

Subsystem: Pentose and glucuronate interconversions